One subsystem of AGORA2 Salmonella bongori BCW 1556, a genome-scale metabolic model of Salmonella bongori BCW 1556, version 2.01: 9 reactions and 9 genes.

1. 5aizc decarboxylase, EC 4.1.1.21
   5-amino-1-(5-phospho-D-ribosyl)imidazole-4-carboxylate + proton -> 5-amino-1-(5-phospho-D-ribosyl)imidazole + Carbon dioxide  (cytosol)
   Genes: (AJK17_RS16585 and AJK17_RS16580) or AJK17_RS16580 or AJK17_RS16585

2. Adenosine Deaminase, EC 3.5.4.4
   Adenosine + Water + proton -> Inosine + Ammonium  (cytosol)
   Genes: AJK17_RS12450

3. Purine-Nucleoside Phosphorylase (Inosine), EC 2.4.2.1, 2.4.2.15
   Inosine + hydrogenphosphate <-> Hypoxanthine + alpha-D-Ribose 1-phosphate  (cytosol)
   Genes: AJK17_RS16750

4. Purine-Nucleoside Phosphorylase (Deoxyinosine), EC 2.4.2.1, 2.4.2.4
   Deoxyinosine + hydrogenphosphate <-> 2-Deoxy-D-ribose 1-phosphate + Hypoxanthine  (cytosol)
   Genes: AJK17_RS16750

5. Purine-Nucleoside Phosphorylase (Deoxyadenosine), EC 2.4.2.1
   2-deoxyadenosine + hydrogenphosphate <-> 2-Deoxy-D-ribose 1-phosphate + Adenine  (cytosol)
   Genes: AJK17_RS16750

6. Purine-Nucleoside Phosphorylase (Deoxyguanosine), EC 2.4.2.1, 2.4.2.4
   Deoxyguanosine + hydrogenphosphate <-> 2-Deoxy-D-ribose 1-phosphate + Guanine  (cytosol)
   Genes: AJK17_RS16750

7. Purine-Nucleoside Phosphorylase (Guanosine), EC 2.4.2.1, 2.4.2.15
   Guanosine + hydrogenphosphate <-> Guanine + alpha-D-Ribose 1-phosphate  (cytosol)
   Genes: AJK17_RS16750

8. 5-Nucleotidase (IMP), EC 3.1.3.5, 3.1.3.99
   Water + IMP -> Inosine + hydrogenphosphate  (cytosol)
   Genes: AJK17_RS16270 or AJK17_RS07065 or AJK17_RS16500

9. Xanthine phosphoribosyltransferase, reversible, EC 2.4.2.22, 2.4.2.8
   Diphosphate + Xanthosine 5-phosphate <-> 5-Phospho-alpha-D-ribose 1-diphosphate + Xanthine  (cytosol)
   Genes: AJK17_RS11100 or AJK17_RS04800

Subsystem: Purine catabolism